41447 (GEMsforTrophicLevels): Protein modification
Organism: Seriola dumerili
10 reactions and 219 genes.

1. HMR_7624, EC 3.2.2.19
   [protein]-omega-N-(ADP-D-ribosyl)-L-arginine + H2O → [protein]-L-arginine + ADP-ribose  (cytosol)
   Genes: adprh

2. HMR_7622, EC 3.5.3.15
   [protein]-L-arginine + H2O → [protein]-L-citrulline + NH4+  (cytosol)
   Genes: padi2

3. HMR_9735
   [protein]-L-citrulline + H2O → [protein] + citrulline  (cytosol)

4. HMR_7282
   [protein] + asparagine → [protein]-L-asparagine + H2O  (cytosol)

5. HMR_7616
   [protein] + tyrosine → [protein]-L-tyrosine + H2O  (cytosol)

6. HMR_7617, EC 2.7.10.1, 2.7.10.2, 2.7.12.1, 2.7.12.2
   [protein]-L-tyrosine + ATP → [protein]-tyrosine-phosphate + ADP + H+  (cytosol)
   Genes: (flt4 and kdr) or ((egfra or LOC111237405) and erbb2) or ((map2k2a or map2k2b) and map2k1) or abl2 or matk or axl or insrb or dyrk1ab or ENSSDUG00000002122 or dyrk3 or ddr2a or ENSSDUG00000002639 or styk1a or pdgfrb or csf1ra or ENSSDUG00000003819 or ptk7b or fgfr3 or dyrk1b or kitb or fgfr2 or LOC111226487 or abl1 or src or btk or map2k6 or LOC111221880 or pbk or ephb3 or spryd3 or tesk2 or mertka or fgfr1b or LOC111230464 or epha6 or ENSSDUG00000007053 or ntrk1 or ptk6b or tesk1b or erbb3a or rec8 or csk or lmtk2 or igf1rb or LOC111237801 or ntrk3b or yrk or LOC111228903 or LOC111217005 or ttk or frk or epha8 or ephb3a or epha4l or ENSSDUG00000009883 or fynb or itk or LOC111225667 or tec or styk1b or insra or igf1ra or prag1 or LOC111227238 or lyn or map2k4b or ptk2aa or mst1rb or lck or jak1 or erbb3b or ror1 or LOC111218158 or epha3 or ddr1 or ENSSDUG00000013845 or yes1 or ENSSDUG00000013895 or ephb4b or hck or LOC111237075 or LOC111218871 or fyna or ptk2bb or flt1 or dyrk2 or jak2 or ptk2 or met or map2k5 or LOC111233537 or ephb2b or LOC111228765 or ror2 or ret or syk or alk or tyro3 or clk2a or LOC111218961 or fes or map2k7 or LOC111222844 or LOC111234822 or tyk2 or LOC111229549 or ryk or fer or dyrk4 or ntrk2a or LOC111233771 or fgfr1a or pdgfra or jak2b or map2k4a or csf1rb or LOC111239485 or peak1 or musk or ntrk2b or LOC111239921

7. HMR_7618, EC 3.1.3.48
   [protein]-tyrosine-phosphate + H2O → [protein]-L-tyrosine + Pi  (cytosol)
   Genes: LOC111217387 or dusp22 or ENSSDUG00000000783 or ptpn3 or LOC111233715 or ptpn23a or ptpn1 or tpte or cdc25b or si:ch211-203d1.3 or dusp2 or dusp10 or LOC111231502 or ENSSDUG00000003838 or ptp4a2b or dusp28 or ptprk or mtmr3 or dusp6 or ENSSDUG00000005694 or ptprt or dusp11 or cdkn3 or ptpn2a or ENSSDUG00000006715 or ptprn2 or dusp23b or LOC111233814 or eya3 or ptprnb or ptprd or LOC111221570 or dusp1 or ptprm or LOC111230992 or dusp5 or LOC111236872 or ptpn4a or ptpn2b or ssh2a or ptprua or ptpn6 or ssh1a or ptpro or dusp16 or dnajc6 or LOC111237969 or eya1 or ptprub or eya4 or LOC111226033 or dusp12 or ptp4a1 or LOC111224597 or ptprr or LOC111223895 or zgc:77752 or ptprna or ptpn21 or ptprz1b or cdc14ab or LOC111227774 or ptprz1a or dusp7 or ENSSDUG00000016345 or ptpn14 or ssh2b or eya2 or ptpn13 or ptprea or ENSSDUG00000017848 or epm2a or ssh1b or ptpmt1 or styxl2 or ca16b or ENSSDUG00000019821 or ptpn5 or dusp8a or dusp4 or dusp22b or ENSSDUG00000020630 or LOC111226281 or ptpra or ENSSDUG00000022948 or ENSSDUG00000023177 or LOC111234225 or ptpn9a or ptpn11a or dusp26

8. HMR_7619, EC 2.8.2.20
   [protein]-L-tyrosine + PAPS ⇌ [protein]-tyrosine-O-sulfate + H+ + PAP  (cytosol)
   Genes: tpst1

9. HMR_7621
   [protein] + arginine → [protein]-L-arginine + H2O  (cytosol)

10. HMR_7626, EC 3.2.2.19
   H2O + N(omega)-(ADP-D-ribosyl)-L-arginine → ADP-ribose + arginine  (cytosol)
   Genes: adprh

Genes: flt4, kdr, egfra, LOC111237405, erbb2, map2k2a, map2k2b, map2k1, abl2, matk, axl, insrb, dyrk1ab, ENSSDUG00000002122, dyrk3, ddr2a, ENSSDUG00000002639, styk1a, pdgfrb, csf1ra, ENSSDUG00000003819, ptk7b, fgfr3, dyrk1b, kitb, fgfr2, LOC111226487, abl1, src, btk, map2k6, LOC111221880, pbk, ephb3, spryd3, tesk2, mertka, fgfr1b, LOC111230464, epha6, ENSSDUG00000007053, ntrk1, ptk6b, tesk1b, erbb3a, rec8, csk, lmtk2, igf1rb, LOC111237801, ntrk3b, yrk, LOC111228903, LOC111217005, ttk, frk, epha8, ephb3a, epha4l, ENSSDUG00000009883, fynb, itk, LOC111225667, tec, styk1b, insra, igf1ra, prag1, LOC111227238, lyn, map2k4b, ptk2aa, mst1rb, lck, jak1, erbb3b, ror1, LOC111218158, epha3, ddr1, ENSSDUG00000013845, yes1, ENSSDUG00000013895, ephb4b, hck, LOC111237075, LOC111218871, fyna, ptk2bb, flt1, dyrk2, jak2, ptk2, met, map2k5, LOC111233537, ephb2b, LOC111228765, ror2, ret, syk, alk, tyro3, clk2a, LOC111218961, fes, map2k7, LOC111222844, LOC111234822, tyk2, LOC111229549, ryk, fer, dyrk4, ntrk2a, LOC111233771, fgfr1a, pdgfra, jak2b, map2k4a, csf1rb, LOC111239485, peak1, musk, ntrk2b, LOC111239921, LOC111217387, dusp22, ENSSDUG00000000783, ptpn3, LOC111233715, ptpn23a, ptpn1, tpte, cdc25b, si:ch211-203d1.3, dusp2, dusp10, LOC111231502, ENSSDUG00000003838, ptp4a2b, dusp28, ptprk, mtmr3, dusp6, ENSSDUG00000005694, ptprt, dusp11, cdkn3, ptpn2a, ENSSDUG00000006715, ptprn2, dusp23b, LOC111233814, eya3, ptprnb, ptprd, LOC111221570, dusp1, ptprm, LOC111230992, dusp5, LOC111236872, ptpn4a, ptpn2b, ssh2a, ptprua, ptpn6, ssh1a, ptpro, dusp16, dnajc6, LOC111237969, eya1, ptprub, eya4, LOC111226033, dusp12, ptp4a1, LOC111224597, ptprr, LOC111223895, zgc:77752, ptprna, ptpn21, ptprz1b, cdc14ab, LOC111227774, ptprz1a, dusp7, ENSSDUG00000016345, ptpn14, ssh2b, eya2, ptpn13, ptprea, ENSSDUG00000017848, epm2a, ssh1b, ptpmt1, styxl2, ca16b, ENSSDUG00000019821, ptpn5, dusp8a, dusp4, dusp22b, ENSSDUG00000020630, LOC111226281, ptpra, ENSSDUG00000022948, ENSSDUG00000023177, LOC111234225, ptpn9a, ptpn11a, dusp26, tpst1, padi2, adprh